# Solute transport > primary active transport > P-type ATPase superfamily > P4 family > phospholipid flippase complex

Organism: Carica papaya
Source: MapMan bin assignment (PLAZA 5.0)

Solute transport > primary active transport > P-type ATPase superfamily > P4 family > phospholipid flippase complex > P4-type ATPase component ALA (13):
Cpa.g.c34798, Cpa.g.c42286, Cpa.g.sc1.246, Cpa.g.sc13.79, Cpa.g.sc1552.1, Cpa.g.sc25.75, Cpa.g.sc39.122, Cpa.g.sc5.307, Cpa.g.sc5.308, Cpa.g.sc54.46, Cpa.g.sc83.76, Cpa.g.sc83.77, Cpa.g.sc86.69

Solute transport > primary active transport > P-type ATPase superfamily > P4 family > phospholipid flippase complex > regulatory component ALIS (3):
Cpa.g.sc17.40 Cpa.g.sc178.34 Cpa.g.sc32.90

Identifier: 24.1.2.4.1
Parent bin: Solute transport > primary active transport > P-type ATPase superfamily > P4 family
Child terms with annotated genes: Solute transport > primary active transport > P-type ATPase superfamily > P4 family > phospholipid flippase complex > P4-type ATPase component ALA (13); Solute transport > primary active transport > P-type ATPase superfamily > P4 family > phospholipid flippase complex > regulatory component ALIS (3)
